Organism: Arabidopsis thaliana
Source: MapMan bin assignment (MapMan store resource 532)

Genes assigned to this bin (1):
- PDS3 (phytoene desaturase 3)

MapMan bin: Secondary metabolism > terpenoids > carotenoid biosynthesis > carotenes > phytoene desaturase (PDS)
Identifier: 9.1.6.1.2
Parent bin: Secondary metabolism > terpenoids > carotenoid biosynthesis > carotenes
